One subsystem of 10181 (GEMsforTrophicLevels), a genome-scale metabolic model of Heterocephalus glaber: 240 reactions and 80 genes (part 1 of 2).

reaction | equation | compartment | EC | gene rule | PMID
HMR_1581 | cholesterol + H+ + NADPH + O2 → 7alpha-hydroxycholesterol + H2O + NADP+ | endoplasmic reticulum | 1.14.13.17 | Cyp7a1 | 1591235, 2106520, 7288293
HMR_1584 | 7alpha-hydroxycholesterol + NAD+ → 7alpha-hydroxycholest-4-en-3-one + H+ + NADH | endoplasmic reticulum | 1.1.1.181 | Hsd3b7 | -
Cholest-5-Ene-3Beta, 7Alpha-Diol:NAD+ 3-Oxidoreductase Bile Acid Biosynthesis | 25-hydroxycholesterol + NADP+ ⇌ 7alpha-hydroxycholest-4-en-3-one + H+ + NADPH | endoplasmic reticulum | 1.1.1.181 | Hsd3b7 | 12679481
HMR_1585 | 7alpha-hydroxycholesterol + NADP+ → 7alpha-hydroxycholest-4-en-3-one + H+ + NADPH | endoplasmic reticulum | 1.1.1.181 | Hsd3b7 | 12679481
HMR_1595 | 7alpha,12alpha-dihydroxycholest-4-en-3-one + H+ + NADPH → 7alpha,12alpha-dihydroxy-5beta-cholestan-3-one + NADP+ | cytosol | 1.3.1.3, 1.3.99.6 | Akr1d1 | 7508385
HMR_1604 | 5beta-cholestan-3alpha,7alpha,12alpha-triol + H+ + NADPH + O2 → 5beta-cholestane-3alpha,7alpha,12alpha,26-tetrol + H2O + NADP+ | cytosol | 1.14.13.15 | Cyp27a1 | 1591235, 271969, 4026854, 7077149
HMR_1608 | 5beta-cholestane-3alpha,7alpha,12alpha,26-tetrol + NAD+ → 3alpha,7alpha,12alpha-trihydroxy-5beta-cholestan-26-al + H+ + NADH | cytosol | 1.14.13.15 | Cyp27a1 | 1591235, 6338006
HMR_1611 | 3alpha,7alpha,12alpha-trihydroxy-5beta-cholestan-26-al + H2O + NAD+ → 3alpha,7alpha,12alpha-trihydroxy-5beta-cholestanate + 2 H+ + NADH | cytosol | 1.14.13.15 | Cyp27a1 | 1591235, 5723340, 5914340
Cholate Coenzyme A Ligase | 3alpha,7alpha,12alpha-trihydroxy-5beta-cholestanate + ATP + CoA → 25(R)THCA-CoA + AMP + PPi | cytosol | 6.2.1.7 | Slc27a5 or Slc27a2 | 10479480, 10749848, 11980911
RE2626 | H2O + NADP+ + 3alpha,7alpha,12alpha-trihydroxy-5beta-cholestan-27-al ⇌ 3alpha,7alpha,12alpha-trihydroxy-5beta-cholestanate + 2 H+ + NADPH | cytosol | - | - | 9210654, 9660774
Aldehyde Dehydrogenase (NAD+) | 3alpha,7alpha,12alpha-trihydroxy-5beta-cholestanate + 2 H+ + NADH ⇌ H2O + NAD+ + 3alpha,7alpha,12alpha-trihydroxy-5beta-cholestan-27-al | cytosol | 1.2.1.3 | Aldh9a1 or ENSHGLG00000005779 | 1591235
RE3252 | 5beta-cholestane-3alpha,7alpha,12alpha,27,27-pentaol ⇌ H2O + 3alpha,7alpha,12alpha-trihydroxy-5beta-cholestan-27-al | cytosol | - | - | 9210654, 9660774
HMR_1803 | 3alpha,7alpha,12alpha-trihydroxy-5beta-cholestan-26-al + H+ + NADH ⇌ 5beta-cholestane-3alpha,7alpha,12alpha,27-tetraol + NAD+ | cytosol | 1.14.13.15 | Cyp27a1 | 9660774
HMR_1804 | 5beta-cholestane-3alpha,7alpha,12alpha,27-tetraol + H+ + NADPH + O2 → 5beta-cholestane-3alpha,7alpha,12alpha,27,27-pentaol + H2O + NADP+ | cytosol | 1.14.13.- | Cyp27a1 or Cyp2e1 | 9210654, 9660774
RE3251 | 5beta-cholestane-3alpha,7alpha,12alpha,26-tetrol + H+ + NADPH + O2 → 5beta-cholestane-3alpha,7alpha,12alpha,27,27-pentaol + H2O + NADP+ | cytosol | - | - | 9210654, 9660774
HMR_1605 | 5beta-cholestan-3alpha,7alpha,12alpha-triol + H+ + NADPH + O2 → 5beta-cholestane-3alpha,7alpha,12alpha,26-tetrol + H2O + NADP+ | mitochondria | 1.14.13.15 | Cyp27a1 | 1708392, 2019602, 9660774
HMR_1609 | 5beta-cholestane-3alpha,7alpha,12alpha,26-tetrol + NAD+ → 3alpha,7alpha,12alpha-trihydroxy-5beta-cholestan-26-al + H+ + NADH | mitochondria | 1.14.13.15 | Cyp27a1 | -
HMR_1613 | 3alpha,7alpha,12alpha-trihydroxy-5beta-cholestan-26-al + NADH + O2 → 3alpha,7alpha,12alpha-trihydroxy-5beta-cholestanate + H2O + NAD+ | mitochondria | 1.14.13.15 | Cyp27a1 | -
RE2626M | 3alpha,7alpha,12alpha-trihydroxy-5beta-cholestan-27-al + H2O + NADP+ ⇌ 3alpha,7alpha,12alpha-trihydroxy-5beta-cholestanate + 2 H+ + NADPH | mitochondria | - | Cyp27a1 | 9210654, 9660774
Aldehyde Dehydrogenase (NAD+) | 3alpha,7alpha,12alpha-trihydroxy-5beta-cholestanate + 2 H+ + NADH → 3alpha,7alpha,12alpha-trihydroxy-5beta-cholestan-27-al + H2O + NAD+ | mitochondria | 1.2.1.3 | ENSHGLG00000003415 or Aldh7a1 or Aldh2 | 1591235
HMR_1806 | 3alpha,7alpha,12alpha-trihydroxy-5beta-cholestan-27-al + H+ + NADH ⇌ 5beta-cholestane-3alpha,7alpha,12alpha,27-tetraol + NAD+ | mitochondria | 1.14.13.15 | Cyp27a1 | 9660774
HMR_1802 | 5beta-cholestan-3alpha,7alpha,12alpha-triol + H+ + NADPH + O2 ⇌ 5beta-cholestane-3alpha,7alpha,12alpha,27-tetraol + H2O + NADP+ | mitochondria | 1.14.13.- | Cyp27a1 or Cyp2e1 | 9660774, 9210654
HMR_1805 | 5beta-cholestane-3alpha,7alpha,12alpha,27-tetraol + H+ + NADPH + O2 → 5beta-cholestane-3alpha,7alpha,12alpha,27,27-pentaol + H2O + NADP+ | mitochondria | 1.14.13.- | Cyp27a1 or Cyp2e1 | 9210654, 9660774
Cholestanetriol 26-Monooxygenase | 3alpha,7alpha,12alpha-trihydroxy-5beta-cholestan-27-al + H2O ⇌ 5beta-cholestane-3alpha,7alpha,12alpha,27,27-pentaol | mitochondria | 1.14.13.15 | Cyp27a1 | 9210654, 9660774
RE2625M | 5beta-cholestane-3alpha,7alpha,12alpha,26-tetrol + NAD+ ⇌ 3alpha,7alpha,12alpha-trihydroxy-5beta-cholestan-27-al + H+ + NADH | mitochondria | 1.14.13.67 | Cyp27a1 | 9660774
HMR_1614 | 3alpha,7alpha,12alpha-trihydroxy-5beta-cholestan-26-al + NADPH + O2 → 3alpha,7alpha,12alpha-trihydroxy-5beta-cholestanate + H2O + NADP+ | mitochondria | 1.14.13.15 | Cyp27a1 | 1708392, 9660774
HMR_1610 | 5beta-cholestane-3alpha,7alpha,12alpha,26-tetrol + NADP+ → 3alpha,7alpha,12alpha-trihydroxy-5beta-cholestan-26-al + H+ + NADPH | mitochondria | 1.14.13.15 | Cyp27a1 | 1708392, 9660774
RE3251 | 5beta-cholestane-3alpha,7alpha,12alpha,26-tetrol + H+ + NADPH + O2 → 5beta-cholestane-3alpha,7alpha,12alpha,27,27-pentaol + H2O + NADP+ | mitochondria | - | Cyp27a1 | 9210654, 9660774
HMR_1624 | 3alpha,7alpha,12alpha-trihydroxy-5beta-cholestanate + ATP + CoA → 25(R)THCA-CoA + AMP + PPi | endoplasmic reticulum | 6.2.1.7 | Slc27a5 or Slc27a2 | 10198260, 3183523, 8301225
Alpha-Methylacyl Coenzyme A Racemase | 25(R)THCA-CoA → 25(S)THCA-CoA | endoplasmic reticulum | 5.1.99.4 | Amacr | -
HMR_1625 | 3alpha,7alpha,12alpha-trihydroxy-5beta-cholestanate + ATP + CoA → 25(R)THCA-CoA + AMP + PPi | peroxisome | 6.2.1.7 | Slc27a5 or Slc27a2 | -
HMR_1632 | 25(R)THCA-CoA → 25(S)THCA-CoA | peroxisome | 5.1.99.4 | Amacr | 11864182, 11060344, 10709654
HMR_1638 | 25(S)THCA-CoA + FADH2 + O2 → 3alpha,7alpha,12alpha-trihydroxy-5beta-cholest-24-enoyl-CoA + FAD + 2 H2O | peroxisome | 1.3.3.6, 1.17.99.- | Acox1 or ENSHGLG00000014645 | -
HMR_1642 | 3alpha,7alpha,12alpha-trihydroxy-5beta-cholest-24-enoyl-CoA + H2O → (24R,25R)3alpha,7alpha,12alpha,24-tetrahydroxy-5beta-cholestanoyl-CoA | peroxisome | 4.2.1.107 | (Acaa1 or LOC101714191) and (ENSHGLG00000002951 or Hsd17b4) and Ehhadh | 8902629
HMR_1646 | (24R,25R)3alpha,7alpha,12alpha,24-tetrahydroxy-5beta-cholestanoyl-CoA + NAD+ → 3alpha,7alpha,12alpha-trihydroxy-5beta-24-oxocholestanoyl-CoA + H+ + NADH | peroxisome | 1.1.1.35, 1.1.1.211 | (Acaa1 or LOC101714191) and (ENSHGLG00000002951 or Hsd17b4) and Ehhadh | 11330072
HMR_1652 | 3alpha,7alpha,12alpha-trihydroxy-5beta-24-oxocholestanoyl-CoA + CoA → choloyl-CoA + propanoyl-CoA | peroxisome | 2.3.1.176, 2.3.1.16 | Scp2 or Myo5b or Acaa1 or LOC101714191 | 1121274, 11356164, 6378901
HMR_1663 | choloyl-CoA + H2O → cholate + CoA + H+ | peroxisome | 3.1.2.27 | ENSHGLG00000011034 | 11454857, 10944470, 10817395, 11673457
HMR_1667 | choloyl-CoA + taurine → CoA + taurocholate | peroxisome | 2.3.1.65 | LOC101716142 | 10884298, 12239217, 12543708, 15026425, 3741411, 6884990
Bile Acid Coenzyme A: Amino Acid N-Acyltransferase | choloyl-CoA + glycine → CoA + glycocholate | peroxisome | 2.3.1.65 | LOC101716142 | -
Hydroxysteroid (17-Beta) Dehydrogenase 4 | 3alpha,7alpha,12alpha-trihydroxy-5beta-cholest-24-enoyl-CoA + H+ + NADPH + O2 → 3alpha,7alpha,12alpha-trihydroxy-5beta-24-oxocholestanoyl-CoA + H2O + NADP+ | peroxisome | 3.10.1.1 | ENSHGLG00000002951 or Hsd17b4 | -
HMR_1639 | 25(S)THCA-CoA + O2 → 3alpha,7alpha,12alpha-trihydroxy-5beta-cholest-24-enoyl-CoA + H2O2 | peroxisome | 1.3.3.6, 1.17.99.- | Acox1 or ENSHGLG00000014645 | 11356170, 8943006
Alpha-Methylacyl Coenzyme A Racemase | 25(R)THCA-CoA → 25(S)THCA-CoA | mitochondria | 5.1.99.4 | Amacr | 11864182, 11060344, 10709654
Acyl Coenzyme A Oxidase | 25(S)THCA-CoA + O2 → 3alpha,7alpha,12alpha-trihydroxy-5beta-cholest-24-enoyl-CoA + H2O2 | mitochondria | 1.3.3.6, 1.17.99.- | Acox1 or ENSHGLG00000014645 | 10709654
Propanoyl Coenzyme A C-Acyltransferase | 3alpha,7alpha,12alpha-trihydroxy-5beta-24-oxocholestanoyl-CoA + CoA → choloyl-CoA + propanoyl-CoA | mitochondria | 2.3.1.176, 2.3.1.16 | Scp2 or Myo5b or Acaa1 or LOC101714191 | 1121274, 11356164, 6378901
HMR_1662 | choloyl-CoA + H2O → cholate + CoA + H+ | mitochondria | 3.1.2.27 | ENSHGLG00000011034 | 11454857, 10944470, 10817395, 11673457
HMR_3799 | H2O + propanoyl-CoA → CoA + H+ + propanoate | mitochondria | 3.1.2.2 | LOC101716142 or Acot7 or ENSHGLG00000014765 | 11013297
Propionyl Coenzyme A C2-Trimethyltridecanoyltransferase | CoA + O2 + 25(R)DHCA-CoA ⇌ H2O + propanoyl-CoA + chenodeoxycholoyl-CoA | mitochondria | 2.3.1.154 | Scp2 | 10706581
Palmitoyl Coenzyme A Hydrolase | H2O + chenodeoxycholoyl-CoA ⇌ CoA + H+ + Chenodeoxycholate | mitochondria | 3.1.2.2 | Acot7 | 10817395, 10944470, 11454857, 11673457
HMR_1659 | ATP [cytosol] + choloyl-CoA [cytosol] + H2O [cytosol] → ADP [cytosol] + choloyl-CoA [peroxisome] + H+ [cytosol] + Pi [cytosol] | several | - | Slc6a8 or Idh3g or Bcap31 or Abcd1 or Srpk3 or Ssr4 or Pdzd4 or Plxnb3 or L1cam or Dusp9 or Pnck | 18619829
HMR_1660 | choloyl-CoA + H2O → cholate + CoA + H+ | cytosol | 3.1.2.27 | ENSHGLG00000011034 | 10884298
HMR_1830 | cholate + H2O + NADP+ → 3alpha,12alpha-dihydroxy-5beta-cholanate + H+ + NADPH + O2 | cytosol | 1.14.13.17 | Cyp7a1 | 12393855, 11344576
HMR_1832 | 3alpha,12alpha-dihydroxy-5beta-cholanate + ATP + CoA ⇌ AMP + deoxycholoyl-CoA + PPi | cytosol | 6.2.1.7 | Slc27a5 or Slc27a2 | 6639941
HMR_1835 | CoA + H+ + taurodeoxycholate ⇌ deoxycholoyl-CoA + taurine | cytosol | 2.3.1.65 | LOC101716142 | 11980911, 10884298
HMR_10069 | deoxycholoyl-CoA + glycine → CoA + glycodeoxycholate | cytosol | - | - | -
Glycodeoxycholate Amidohydrolase | 3alpha,12alpha-dihydroxy-5beta-cholanate + glycine + H+ ⇌ glycodeoxycholate + H2O | cytosol | 3.5.1.24 | - | -
Glycodeoxycholic acid sulfotransferase | glycodeoxycholate + PAPS → H+ + PAP + Glycodeoxycholic acid 3-sulfate | cytosol | 2.8.2.14 | LOC101704668 or LOC101704327 | 16949895, 19131563, 25210150
HMR_1843 | PAPS + taurolithocholate ⇌ H+ + PAP + sulfotaurolithocholate | cytosol | 2.8.2.14 | LOC101704668 or LOC101704327 | -
HMR_1668 | choloyl-CoA + taurine → CoA + taurocholate | cytosol | 2.3.1.65 | LOC101716142 | 10884298, 12239217, 12543708, 15026425, 3741411, 6884990
Taurocholic acid sulfotransferase | PAPS + taurocholate → H+ + PAP + Taurocholic acid 3-sulfate | cytosol | 2.8.2.14 | LOC101704668 or LOC101704327 | 16949895, 19131563, 25210150
HMR_1723 | chenodeoxycholoyl-CoA + taurine → CoA + taurochenodeoxycholate | cytosol | 2.3.1.65 | LOC101716142 | 12810727, 6884990
Taurochenodeoxycholic acid 6alpha-hydroxylase | NADPH + O2 + taurochenodeoxycholate → H2O + NADP+ + Taurohyocholic acid; N-(3alpha,6alpha,7alpha-Trihydroxy-5beta-cholan-24-oyl)taurine | cytosol | 1.14.13.97 | ENSHGLG00000000177 or LOC101699762 or LOC101700489 | 10216279, 17263554
Taurochenodeoxycholic acid sulfotransferase | PAPS + taurochenodeoxycholate → H+ + PAP + Taurochenodeoxycholic acid 3-sulfate | cytosol | 2.8.2.14 | LOC101704668 or LOC101704327 | 16949895, 19131563, 25210150
HMR_1841 | AMP + H+ + PPi + taurolithocholate ⇌ ATP + lithocholate + taurine | cytosol | 6.2.1.-, 2.3.1.65 | LOC101716142 | 11980911
Lithocholic acid 1beta-hydroxylase | 2 H+ + lithocholate + NADPH + O2 → H2O + hyodeoxycholate + NADP+ | cytosol | 1.14.13.97 | ENSHGLG00000000177 or LOC101699762 or LOC101700489 | -
UDP-Glucuronosyltransferase (UGT) cytosolic (hyodeoxycholic acid) | hyodeoxycholate + UDP-glucuronate → H+ + UDP + Hyodeoxycholic acid-24glucuronide, HDCA-24G | cytosol | 2.4.1.17 | LOC101713955 | 10529008, 8244999, 21995321, 23756265
UDP-Glucuronosyltransferase (UGT) cytosolic (hyodeoxycholic acid) | hyodeoxycholate + UDP-glucuronate → H+ + UDP + Hyodeoxycholic acid-6glucuronide, HDCA-6G | cytosol | 2.4.1.17 | LOC101713955 | 10529008, 8244999, 23756265
HMR_10121 | ATP + CoA + hyodeoxycholate → AMP + H+ + PPi + hyodeoxycholoyl-CoA | cytosol | 6.2.1.7 | - | -
HMR_10122 | H2O + hyodeoxycholoyl-CoA → CoA + hyodeoxycholate | cytosol | - | - | -
HMR_10123 | taurine + hyodeoxycholoyl-CoA → CoA + H+ + tauro-hyodeoxycholic acid | cytosol | - | - | -
HMR_10124 | glycine + hyodeoxycholoyl-CoA → CoA + H+ + glycohyodeoxycholic acid | cytosol | - | - | -
HMR_1844 | AMP + glycolithocholate + H+ + PPi ⇌ ATP + glycine + lithocholate | cytosol | 6.2.1.-, 2.3.1.65 | LOC101716142 | 11980911
HMR_1670 | choloyl-CoA + glycine → CoA + glycocholate | cytosol | 2.3.1.65 | LOC101716142 | 10884298, 12239217, 12543708, 15026425, 3741411, 6884990
Glycocholic acid sulfotransferase | glycocholate + PAPS → H+ + PAP + Glycocholic acid 3-sulfate | cytosol | 2.8.2.14 | LOC101704668 or LOC101704327 | 16949895, 19131563, 25210150
HMR_1722 | chenodeoxycholoyl-CoA + glycine → CoA + glycochenodeoxycholate | cytosol | 2.3.1.65 | LOC101716142 | 12810727, 6884990
Glycochenodeoxycholic acid sulfotransferase | glycochenodeoxycholate + PAPS → H+ + PAP + Glycochenodeoxycholic acid 3-sulfate | cytosol | 2.8.2.14 | LOC101704668 or LOC101704327 | 16949895, 19131563, 25210150
Formation of Glycoursodeoxycholate | glycine + Ursodeoxycholyl Coenzyme A → CoA + glycoursodeoxycholate | cytosol | - | LOC101716142 | 11344576, 6631218
Transport of Bile Acid, Glycoursodeoxycholate, Active Transport | ATP [cytosol] + glycoursodeoxycholate [cytosol] + H2O [cytosol] → ADP [cytosol] + glycoursodeoxycholate [extracellular] + H+ [cytosol] + Pi [cytosol] | several | - | Abcb11 or Abcc3 | 19498215
Glycoursodeoxycholic acid sulfotransferase | glycoursodeoxycholate + PAPS → H+ + PAP + Glycoursodeoxycholic acid 3-sulfate | cytosol | 2.8.2.14 | LOC101704668 or LOC101704327 | 16949895, 19131563, 25210150
HMR_10108 | glycine + hyocholoyl-CoA → CoA + H+ + glycohyocholic acid | cytosol | - | - | 12810727, 6884990
HMR_10114 | glycine + dehydrocholoyl-CoA → CoA + H+ + glycodehydrocholic acid | cytosol | - | - | 12810727, 6884990
HMR_10131 | glycine + ursodeoxycholoyl-CoA → CoA + glycoursodeoxycholate | cytosol | - | - | -
3-dehydro-lithocholic acid formation | H+ + lithocholate + NADPH + O2 → 2 H2O + NADP+ + 3-dehydro-Lithocholate | cytosol | 1.14.13.97 | ENSHGLG00000000177 or LOC101699762 or LOC101700489 | 15708356, 17263554
UDP-Glucuronosyltransferase (UGT) cytosolic (lithocholic acid) | lithocholate + UDP-glucuronate → UDP + Lithocholic acid-24glucuronide, CDCA-24G | cytosol | 2.4.1.17 | LOC101713955 | 17058234, 23756265, 25210150
UDP-Glucuronosyltransferase (UGT) cytosolic (lithocholic acid) | lithocholate + UDP-glucuronate → UDP + Lithocholic acid-3glucuronide, CDCA-3G | cytosol | 2.4.1.17 | LOC101713955 | 17058234, 23756265, 25210150, 16749861, 10529008, 21995321
Lithocholic acid sulfotransferase | lithocholate + PAPS → H+ + PAP + Lithocholic acid 3-sulfate | cytosol | 2.8.2.14 | LOC101704668 or LOC101704327 | 16949895, 19131563, 25210150
HMR_3911 | H+ + NADH + taurine ⇌ H2O + hypotaurine + NAD+ | cytosol | 1.8.1.3 | - | 13979247, 16680556, 7295801
HMR_8759 | 2 hypotaurine + O2 → 2 taurine | cytosol | - | - | -
Formation of Tauroursodeoxycholate | taurine + Ursodeoxycholyl Coenzyme A → CoA + tauroursodeoxycholate | cytosol | - | LOC101716142 | 11344576, 6631218
Transport of Bile Acid, Tauroursodeoxycholate, Active Transport | ATP [cytosol] + H2O [cytosol] + tauroursodeoxycholate [cytosol] → ADP [cytosol] + H+ [cytosol] + Pi [cytosol] + tauroursodeoxycholate [extracellular] | several | - | Abcb11 or Abcc3 | 19498215
Tauroursodeoxycholic acid sulfotransferase | PAPS + tauroursodeoxycholate → H+ + PAP + Tauroursodeoxycholic acid 3-sulfate | cytosol | 2.8.2.14 | LOC101704668 or LOC101704327 | 16949895, 19131563, 25210150
HMR_10093 | taurine + alpha-muricholoyl-CoA → CoA + H+ + tauro-alpha-muricholic acid | cytosol | - | - | 12810727, 6884990
HMR_10096 | taurine + beta-muricholoyl-CoA → CoA + H+ + tauro-beta-muricholic acid | cytosol | - | - | 12810727, 6884990
HMR_10099 | taurine + omega-muricholoyl-CoA → CoA + H+ + tauro-omega-muricholic acid | cytosol | - | - | 12810727, 6884990
HMR_10107 | taurine + hyocholoyl-CoA → CoA + H+ + taurohyocholic acid | cytosol | - | - | 12810727, 6884990
HMR_10113 | taurine + dehydrocholoyl-CoA → CoA + H+ + taurodehydrocholic acid | cytosol | - | - | 12810727, 6884990
HMR_10130 | taurine + ursodeoxycholoyl-CoA → CoA + tauroursodeoxycholate | cytosol | - | - | -
3-dehydro-deoxycholic acid formation | 3alpha,12alpha-dihydroxy-5beta-cholanate + H+ + NADPH + O2 → 2 H2O + NADP+ + 3-dehydro-Deoxycholate | cytosol | 1.14.13.97 | ENSHGLG00000000177 or LOC101699762 or LOC101700489 | 15708356, 17263554
UDP-Glucuronosyltransferase (UGT) cytosolic (deoxycholic acid) | 3alpha,12alpha-dihydroxy-5beta-cholanate + UDP-glucuronate → UDP + Deoxycholic acid-24glucuronide, CDA-24G | cytosol | 2.4.1.17 | LOC101713955 | 23756265, 21995321
UDP-Glucuronosyltransferase (UGT) cytosolic (deoxycholic acid) | 3alpha,12alpha-dihydroxy-5beta-cholanate + UDP-glucuronate → UDP + Deoxycholic acid-3glucuronide, CDA-3G | cytosol | 2.4.1.17 | LOC101713955 | 23756265, 21995321
Deoxycholic acid sulfotransferase | 3alpha,12alpha-dihydroxy-5beta-cholanate + PAPS → H+ + PAP + Deoxycholic acid 3-sulfate | cytosol | 2.8.2.14 | LOC101704668 or LOC101704327 | 16949895, 19131563, 25210150
3-dehydrocholic acid formation | cholate + H+ + NADPH + O2 → 2 H2O + NADP+ + 3-Dehydrocholic acid; 3oxo-7alpha,12alpha-Dihydroxy-5beta-cholan-24-oic acid | cytosol | 1.14.13.97 | ENSHGLG00000000177 or LOC101699762 or LOC101700489 | 15708356, 17263554
UDP-Glucuronosyltransferase (UGT) cytosolic (cholic acid) | cholate + UDP-glucuronate → UDP + Cholic acid-24glucuronide, CA-24G | cytosol | 2.4.1.17 | LOC101713955 | 10529008, 8244999, 21995321, 23756265
Cholic acid sulfotransferase | cholate + PAPS → H+ + PAP + Cholic acid 3-sulfate | cytosol | 2.8.2.14 | LOC101704668 or LOC101704327 | 16949895, 19131563, 25210150
Cholestanetriol 26-Monooxygenase | 5beta-cholestane-3alpha,7alpha-diol + H+ + NADPH + O2 → 5beta-cholestane-3alpha,7alpha,26-triol + H2O + NADP+ | cytosol | 1.14.13.15 | Cyp27a1 | 1708392, 2019602, 9660774
HMR_1684 | 3alpha,7alpha-dihydroxy-5beta-cholestan-26-al + H+ + NADH ⇌ 5beta-cholestane-3alpha,7alpha,26-triol + NAD+ | cytosol | 1.1.1.1 | LOC101717353 or Adhfe1 | 5487878, 6338006, 6379302
HMR_1682 | 5beta-cholestane-3alpha,7alpha-diol + H+ + NADPH + O2 → 5beta-cholestane-3alpha,7alpha,26-triol + H2O + NADP+ | mitochondria | 1.14.13.15 | Cyp27a1 | 1708392, 2019602, 9660774
Cholestanetriol 26-Monooxygenase | 5beta-cholestane-3alpha,7alpha,26-triol + NADP+ → 3alpha,7alpha-dihydroxy-5beta-cholestan-26-al + H+ + NADPH | mitochondria | 1.14.13.15 | Cyp27a1 | 1708392, 9660774
HMR_1693 | 3alpha,7alpha-dihydroxy-5beta-cholestan-26-al + NADPH + O2 → 3alpha,7alpha-dihydroxy-5beta-cholestanate + H2O + NADP+ | mitochondria | 1.14.13.15 | Cyp27a1 | 1708392, 9660774
RE1807 | 3alpha,7alpha-dihydroxy-5beta-cholestan-26-al + H2O + NADP+ ⇌ 3alpha,7alpha-dihydroxy-5beta-cholestanate + 2 H+ + NADPH | mitochondria | 1.14.13.67 | Cyp27a1 | 9660774
RE1804M | 5beta-cholestane-3alpha,7alpha,26-triol + NAD+ ⇌ 3alpha,7alpha-dihydroxy-5beta-cholestan-26-al + H+ + NADH | mitochondria | 1.5.3.11 | Cyp27a1 | 9660774
5-Beta-Cytochrome P450, Family 27, Subfamily A, Polypeptide 1 | 5beta-cholestane-3alpha,7alpha,26-triol + H+ + NADPH + O2 → 3alpha,7alpha-dihydroxy-5beta-cholestan-26-al + 2 H2O + NADP+ | mitochondria | 1.14.13.15 | Cyp27a1 | -
HMR_1687 | 5beta-cholestane-3alpha,7alpha-diol + H+ + NADPH + O2 → 5beta-cholestane-3alpha,7alpha,27-triol + H2O + NADP+ | mitochondria | 1.14.15.15 | Cyp27a1 | 11454857
HMR_1689 | 5beta-cholestane-3alpha,7alpha,27-triol + NAD+ → 3alpha,7alpha-dihydroxy-5beta-cholestan-27-al + H+ + NADH | mitochondria | 1.14.15.15 | Cyp27a1 | 9660774
HMR_1691 | 3alpha,7alpha-dihydroxy-5beta-cholestan-27-al + H2O + NADP+ → 3alpha,7alpha-dihydroxy-5beta-cholestanate + 2 H+ + NADPH | mitochondria | 1.14.13.15 | Cyp27a1 | 9660774
HMR_1699 | 3alpha,7alpha-dihydroxy-5beta-cholestanate + ATP + CoA → 25(R)DHCA-CoA + AMP + PPi | endoplasmic reticulum | 6.2.1.28, 6.2.1.7 | Slc27a5 or Slc27a2 | 10198260, 12543708, 3183523
Alpha-Methylacyl Coenzyme A Racemase (Reductase) | 25(R)DHCA-CoA + 0.5 O2 → H2O + 3alpha,7alpha-dihydroxy-5beta-cholest-24-enoyl-CoA | endoplasmic reticulum | 5.1.99.4 | Amacr | -
HMR_1700 | 3alpha,7alpha-dihydroxy-5beta-cholestanate + ATP + CoA → 25(R)DHCA-CoA + AMP + PPi | peroxisome | 6.2.1.28, 6.2.1.7 | Slc27a5 or Slc27a2 | 10198260, 12543708, 3183523
HMR_1703 | 25(R)DHCA-CoA ⇌ 25(S)DHCA-CoA | peroxisome | 5.1.99.4 | Amacr | 7649182, 11060344, 10655068
HMR_1704 | 25(S)DHCA-CoA + O2 → 3alpha,7alpha-dihydroxy-5beta-cholest-24-enoyl-CoA + H2O2 | peroxisome | 1.17.99.3 | Acox2 | 8943006, 8387517
3Alpha, 7Alpha, 12Alpha-Trihydroxy-5Beta-Cholest-24-Enoyl Coenzyme A Hydratase | 3alpha,7alpha-dihydroxy-5beta-cholest-24-enoyl-CoA + H2O → (24R,25R)3alpha,7alpha,24-trihydroxy-5beta-cholestanoyl-CoA | peroxisome | 4.2.1.107 | (Acaa1 or LOC101714191) and (ENSHGLG00000002951 or Hsd17b4) and Ehhadh | 8902629
HMR_1708 | (24R,25R)3alpha,7alpha,24-trihydroxy-5beta-cholestanoyl-CoA + NAD+ → 3alpha,7alpha-dihydroxy-24-oxo-5beta-cholestanoyl coa + H+ + NADH | peroxisome | 4.2.1.107 | (Acaa1 or LOC101714191) and (ENSHGLG00000002951 or Hsd17b4) and Ehhadh | 8902629

Subsystem: Bile acid biosynthesis